Selenocysteinyl-tRNA(Sec) biosynthesis in Candidozyma pseudohaemuli

Class: Aminoacyl-tRNA biosynthesis. Proteins placed by automatic annotation (unreviewed entries).

Other members. Genes: C7M61_003055 (A0A2P7YPD8), C7M61_001399 (A0A2P7YUG7)
